Hexose metabolism in Salegentibacter flavus

Class: Carbohydrate metabolism. Proteins placed by automatic annotation (unreviewed entries).

Member: aldose 1-epimerase (EC 5.1.3.3). Genes: SAMN05660413_03058 (A0A1I5CWT9)
  alpha-D-glucose = beta-D-glucose [RHEA:10264]
